Glycerol degradation via glycerol kinase pathway in Pisolithus microcarpus 441

Class: Polyol metabolism. Proteins placed by automatic annotation (unreviewed entries).

Other members. Genes: PISMIDRAFT_657726 (A0A0C9YTT8)
